Organism: Cenchrus purpureus
Source: MapMan bin assignment (PLAZA 5.0)

Genes assigned to this bin (3):
- GWHGAORA003698
- GWHGAORA064610
- GWHGAORA051841

MapMan bin: Photosynthesis > photophosphorylation > chlororespiration > NADH dehydrogenase-like (NDH) complex > membrane subcomplex M > component NdhE
Identifier: 1.1.8.1.1.5
Parent bin: Photosynthesis > photophosphorylation > chlororespiration > NADH dehydrogenase-like (NDH) complex > membrane subcomplex M
